A KEGG organism pathway
Organism: Psychrobacter sp. DAB_AL43B (Prokaryotes > Bacteria > other Gammaproteobacteria > Psychrobacter)
Derived from the reference map by orthology, which does not show that the pathway is active here.

## Reactions
  di-trans,poly-cis-Undecaprenyl diphosphate => di-trans,poly-cis-Undecaprenyl phosphate. di-trans,poly-cis-Undecaprenyl diphosphate + H2O <=> di-trans,poly-cis-Undecaprenyl phosphate + Orthophosphate (R05627, EC 3.6.1.27). Catalysed by undecaprenyl-diphosphatase: uppP (DABAL43B_2279).

Name of this pathway: Teichoic acid biosynthesis - Psychrobacter sp. DAB_AL43B
KEGG pathway psyc00552
Class: Metabolism > Glycan biosynthesis and metabolism
